L-glutamate biosynthesis V

Organism: Sphagnum fallax
Source: SfallaxCyc enzyme list, placed on PMN pathways by enzyme name (computationally predicted pathway/genome database)

Identifier: PWY-4341
Pathway class: L-glutamate Biosynthesis
Evidence in the reference record: computational

Summary (from the reference record of this pathway):
Glutamate synthase (glutamine-oxoglutarate aminotransferase, GOGAT) is an important enzyme involved in ammonia (nitrogen) assimilation. Arabidopsis, like many other plants, has both NADH-dependent and Ferredoxin-dependent GOGAT (Fd-GOGAT). The ferredoxin-dependent GOGAT is the predominant form found in Arabidopsis. There are two genes in Arabidopsis encoding Fd-GOGAT. GLU1 is primarily expressed in the leaves and its expression is induced by light and sucrose, whereas GLU2 is preferentially expressed in roots. GLU1 plays a major role in assimilating the large amount of ammonia released from photorespiration and is also involved in primary nitrogen assimilation in leaves. GLU2 may be involved in primary nitrogen assimilation in roots.

Steps:
1. 2 L-glutamate + 2 oxidized ferredoxin [iron-sulfur] cluster <=> 2-oxoglutarate + L-glutamine + 2 reduced ferredoxin [iron-sulfur] cluster + 2 H+ (EC 1.4.7.1; GLUTAMATE-SYNTHASE-FERREDOXIN-RXN)
   enzyme: glutamate synthase (ferredoxin), encoded by Sphfalx06G055400

Genes (1): Sphfalx06G055400
